Aminoacyl-tRNA biosynthesis in unclassified Clostridiales 2 (metagenomic species pangenome msp_0961)
Subsystem of Gut microbiome atlas model msp_0961, a genome-scale metabolic model of unclassified Clostridiales 2 (metagenomic species pangenome msp_0961). It holds 17 reactions.
The model file names no subsystems; reactions are grouped by the subsystem or pathway that their identifiers have in BiGG, VMH, KEGG or MetaCyc, so a group may be only a fragment of its pathway.

- ATP + H+ + L-Tyrosine + tRNA(Tyr) => PPi + AMP + L-Tyrosyl-tRNA(Tyr) in the cytosol. L-Tyrosine:tRNA(Tyr) ligase (AMP-forming) (EC 6.1.1.1), no gene assigned.
- ATP + L-Alanine + H+ + tRNA(Ala) => PPi + AMP + L-Alanyl-tRNA in the cytosol. L-Alanine:tRNA(Ala) ligase (AMP-forming) (EC 6.1.1.7), no gene assigned.
- ATP + L-Arginine + H+ + tRNA(Arg) => PPi + AMP + L-Arginyl-tRNA in the cytosol. L-Arginine:tRNA(Arg) ligase (AMP-forming) (EC 6.1.1.19), no gene assigned.
- ATP + H+ + L-Asparagine + tRNA(Asn) => PPi + AMP + Asn-tRNA(Asn) in the cytosol. L-Asparagine:tRNA(Asn) ligase (AMP-forming) (EC 6.1.1.22), no gene assigned.
- ATP + H+ + L-Cysteine + tRNA(Cys) => PPi + AMP + L-Cysteinyl-tRNA(Cys) in the cytosol. L-Cysteine:tRNA(Cys) ligase (AMP-forming) (EC 6.1.1.16), no gene assigned.
- ATP + Glycine + H+ + tRNA(Gly) => PPi + AMP + Glycyl-tRNA(Gly) in the cytosol. Glycine:tRNA(Gly) ligase (AMP-forming) (EC 6.1.1.14), no gene assigned.
- ATP + H+ + L-Histidine + tRNA(His) => PPi + AMP + L-Histidyl-tRNA(His) in the cytosol. L-Histidine:tRNA(His) ligase (AMP-forming) (EC 6.1.1.21), no gene assigned.
- ATP + H+ + L-Isoleucine + tRNA(Ile) => PPi + AMP + L-Isoleucyl-tRNA(Ile) in the cytosol. L-Isoleucine:tRNA(Ile) ligase (AMP-forming) (EC 6.1.1.5), no gene assigned.
- ATP + H+ + L-Leucine + tRNA(Leu) => PPi + AMP + L-Leucyl-tRNA in the cytosol. L-Leucine:tRNA(Leu) ligase (AMP-forming) (EC 6.1.1.4), no gene assigned.
- ATP + L-Methionine + H+ + tRNA(Met) => PPi + AMP + L-Methionyl-tRNA in the cytosol. L-Methionine:tRNAMet ligase (AMP-forming) (EC 6.1.1.10), no gene assigned.
- ATP + L-Phenylalanine + H+ + tRNA(Phe) => PPi + AMP + L-Phenylalanyl-tRNA(Phe) in the cytosol. L-Phenylalanine:tRNA(Ala) ligase (AMP-forming) (EC 6.1.1.20), no gene assigned.
- ATP + H+ + L-Proline + tRNA(Pro) => PPi + AMP + L-Prolyl-tRNA(Pro) in the cytosol. L-Proline:tRNA(Pro) ligase (AMP-forming) (EC 6.1.1.15), no gene assigned.
- ATP + L-Serine + tRNA(Ser) => PPi + AMP + L-Seryl-tRNA(Ser) in the cytosol. L-Serine:tRNA(Ser) ligase (AMP-forming) (EC 6.1.1.11), no gene assigned.
- ATP + L-Threonine + tRNA(Thr) => PPi + AMP + L-Threonyl-tRNA(Thr) in the cytosol. L-Threonine:tRNA(Thr) ligase (AMP-forming) (EC 6.1.1.3), no gene assigned.
- ATP + L-Tryptophan + H+ + tRNA(Trp) => PPi + AMP + L-Tryptophanyl-tRNA(Trp) in the cytosol. L-Tryptophan -tRNA(Trp) ligase (AMP-forming) (EC 6.1.1.2), no gene assigned.
- ATP + H+ + L-Valine + tRNA(Val) => PPi + AMP + L-Valyl-tRNA(Val) in the cytosol. L-Valine:tRNAVal ligase (AMP-forming) (EC 6.1.1.9), no gene assigned.
- ATP + L-Aspartate + H+ + tRNA(Asp) => PPi + AMP + L-Aspartyl-tRNA(Asp) in the cytosol. L-Aspartate:tRNA(Asp) ligase (AMP-forming) (EC 6.1.1.12, 6.1.1.23), no gene assigned.